A KEGG organism pathway
Organism: Methanosphaera sp. ISO3-F5 (Prokaryotes > Archaea > Methanobacteriota > Methanosphaera)
The steps and any description are KEGG's general ones. This genome's genes are matched to them by orthology.

[Reactions]
Acetoacetyl-CoA => Acetyl-CoA. 2 Acetyl-CoA <=> CoA + Acetoacetyl-CoA (R00238, EC 2.3.1.9). Catalysed by acetyl-CoA C-acetyltransferase: PXD04_04400.
Enzyme N6-(dihydrolipoyl)lysine => Enzyme N6-(lipoyl)lysine. Enzyme N6-(dihydrolipoyl)lysine + NAD+ <=> Enzyme N6-(lipoyl)lysine + NADH + H+ (R07618, EC 1.8.1.4). Catalysed by dihydrolipoyl dehydrogenase: PXD04_02245.

[Compounds on the reference map, across all species]
Acetyl-CoA; 2-Oxoglutarate; Glycine; Succinate; L-Lysine; Thiamin diphosphate; Butanoyl-CoA; Acetoacetate; 2-Oxoadipate; Acetoacetyl-CoA; L-Pipecolate; 5-Aminopentanoate; N6-(L-1,3-Dicarboxypropyl)-L-lysine; (S)-2,3,4,5-Tetrahydropyridine-2-carboxylate; Carnitine; Glutarate; Glutaryl-CoA; D-Lysine; Crotonoyl-CoA; L-2-Aminoadipate; 5-Aminopentanamide; (R)-2-Hydroxyglutarate; (3S)-3,6-Diaminohexanoate; (S)-3-Hydroxybutanoyl-CoA; 4-Trimethylammoniobutanal; 4-Trimethylammoniobutanoate; (3S,5S)-3,5-Diaminohexanoate; Procollagen 5-hydroxy-L-lysine; (3S)-3-Hydroxy-N6,N6,N6-trimethyl-L-lysine; Cadaverine; Protein lysine; N6-Acetyl-L-lysine; 5-Acetamidopentanoate; (S)-2-Hydroxyglutarate; 6-Amino-2-oxohexanoate; 5-Oxopentanoate; 5-Phosphooxy-L-lysine; (S)-5-Amino-3-oxohexanoic acid; N6,N6,N6-Trimethyl-L-lysine; D-Lysopine; L-2-Aminoadipate 6-semialdehyde; Delta1-Piperideine-2-carboxylate; 5-(D-Galactosyloxy)-L-lysine-procollagen; (2R,5S)-2,5-Diaminohexanoate; L-3-Aminobutyryl-CoA; Protein N6-methyl-L-lysine; Protein N6,N6-dimethyl-L-lysine; Protein N6,N6,N6-trimethyl-L-lysine; 6-Acetamido-2-oxohexanoate; 2-Amino-5-oxohexanoate; [Dihydrolipoyllysine-residue succinyltransferase] S-glutaryldihydrolipoyllysine; 5-Aminopentanal; Enzyme N6-(lipoyl)lysine; Enzyme N6-(dihydrolipoyl)lysine; L-Hydroxylysine; 4-Carboxy-1-hydroxybutyryl-ThPP

Name of this pathway: Lysine degradation - Methanosphaera sp. ISO3-F5
KEGG pathway meis00310
Class: Metabolism > Amino acid metabolism

[Related pathways]
Citrate cycle (TCA cycle); Lysine biosynthesis; Biotin metabolism
